Phosphatidylcholine biosynthesis in Fonsecaea multimorphosa CBS 102226

Class: Phospholipid metabolism. Proteins placed by automatic annotation (unreviewed entries).

Member: phosphatidylethanolamine N-methyltransferase (EC 2.1.1.17). Genes: Z520_02915 (A0A0D2K6A5)
  a 1,2-diacyl-sn-glycero-3-phosphoethanolamine + S-adenosyl-L-methionine = a 1,2-diacyl-sn-glycero-3-phospho-N-methylethanolamine + S-adenosyl-L-homocysteine + H(+) [RHEA:11164]
Member: phosphatidyl-N-methylethanolamine N-methyltransferase (EC 2.1.1.71). Genes: Z520_08883 (A0A0D2IE09)
  a 1,2-diacyl-sn-glycero-3-phospho-N-methylethanolamine + S-adenosyl-L-methionine = a 1,2-diacyl-sn-glycero-3-phospho-N,N-dimethylethanolamine + S-adenosyl-L-homocysteine + H(+) [RHEA:32735]
  a 1,2-diacyl-sn-glycero-3-phospho-N,N-dimethylethanolamine + S-adenosyl-L-methionine = a 1,2-diacyl-sn-glycero-3-phosphocholine + S-adenosyl-L-homocysteine + H(+) [RHEA:32739]
